HSF1-dependent transactivation

Organism: Gallus gallus
Source: Reactome R-GGA-3371571; GO: regulation of cellular response to heat (GO:1900034)

Inferred computationally, by protein orthology, from the curated human pathway; names of forms and residue numbers follow that pathway's proteins.

Parent pathway: Cellular response to heat stress
Sub-pathways:
- Attenuation phase

Evidence (PubMed): 11447121, 7760831, 9011567, 9121459, 8631933, 15760475, 8622685, 9606196, 14668476, 7623826

Steps (the source gives no order; links and order are inferred where one step's product is used by another):

Step 1. Phosphorylation of HSF1 at Ser326 induces transactivation
HSF1 trimer + ATP => p-S326-HSF1 trimer + ADP
Takes place in: nucleoplasm
Enzyme or catalyst: mTORC1 dimer, protein serine/threonine kinase activity (active unit: MTOR) (EC 2.7.11.-)
Where:
  HSF1 trimer = complex of 3 hC36,103-HSF1
  hC36,103-HSF1: with L-cystine (cross-link) at 103, L-cystine (cross-link) at 36
  p-S326-HSF1 trimer = complex of 3 phospho-HSF1 {L-cystine (cross-link) at 103, L-cystine (cross-link) at 36, O-phospho-L-serine at 326}
  mTORC1 dimer = complex of 2 MLST8:MTOR:RPTOR:AKT1S1
  MLST8:MTOR:RPTOR:AKT1S1 = complex of MLST8, RPTOR, MTOR, Ghost homologue of AKT1S1
Evidence (PubMed): 20605781, 15760475, 22768106
Followed by: step 3

Step 2. Phosphorylation of HSF1 at Ser230 induces transactivation
HSF1 trimer + ATP => p-S230-HSF1 trimer + ADP
Takes place in: nucleoplasm
Enzyme or catalyst: CaMKII, protein serine/threonine kinase activity (EC 2.7.11.-)
Where:
  p-S230-HSF1 trimer = complex of 3 phospho-HSF1 {L-cystine (cross-link) at 103, L-cystine (cross-link) at 36, O-phospho-L-serine at 230}
  CaMKII = complex of 8 phospho-CAMK2A {O-phospho-L-threonine at 286}, 4 p-CAMK2D, p-CAMK2G
  p-CAMK2D, p-CAMK2G = any of p-T287-CAMK2D, p-T287-CAMK2G
  p-T287-CAMK2D: with O-phospho-L-threonine at 287
  p-T287-CAMK2G: with O-phospho-L-threonine at 287
Evidence (PubMed): 11447121, 7760831, 15760475, 8622685, 7623826
Followed by: step 3

Step 3. HSF1-mediated gene expression
HSF1 trimer:target gene => Heat shock inducible proteins
Takes place in: nucleoplasm
Positive regulators: p-S230-HSF1 trimer | p-S326-HSF1 trimer
Where:
  HSF1 trimer:target gene = complex of Ghost homologue of HSF1 target gene, HSF1 trimer
  Heat shock inducible proteins = any of HSBP1, HSP90AA1, HSP90AB1, HSPA8, DNAJB1, CRYAB, HSPB8
Evidence (PubMed): 8455624, 17558451, 3211126, 15270074, 22216241, 17216044, 23959860, 11818576, 14668476

Members (sub-pathways included) (19): CAMK2A, CAMK2D, CAMK2G, CREBBP, CRYAB, DNAJB1, EP300, FKBP4, HSBP1, HSF1, HSP90AA1, HSP90AB1, HSPA2, HSPA8, HSPB8, MLST8, MTOR, PTGES3, RPTOR